# Bacteroides fragilis BFG-310

Carbohydrate-active enzymes of this genome, by CAZy family (locus or protein name [GenBank protein]).
Taxonomy ID: 817
Lineage: cellular organisms; Bacteria; Pseudomonadati; FCB group; Bacteroidota/Chlorobiota group; Bacteroidota; Bacteroidia; Bacteroidales; Bacteroidaceae; Bacteroides
Glycoside Hydrolases (GH) in 136 proteins; GlycosylTransferases (GT) in 85 proteins; Polysaccharide Lyases (PL) in 2 proteins; Carbohydrate Esterases (CE) in 5 proteins; Carbohydrate-Binding Modules (CBM) in 22 proteins

GH2 (11): NXW06_07405 [UVP95467.1]; NXW06_04695 [UVP94997.1]; NXW06_06460 [UVP95307.1]; NXW06_18465 [UVP93610.1]; NXW06_17845 [UVP93500.1]; NXW06_04675 [UVP94993.1]; NXW06_03535 [UVP94794.1]; NXW06_04890 [UVP95033.1]; NXW06_11045 [UVP92319.1]; NXW06_04055 [UVP94884.1]; NXW06_11395 [UVP92375.1]
GH2+CBM32 (2): NXW06_12040 [UVP92487.1]; NXW06_06020 [UVP95227.1]
GH3 (9): NXW06_16940 [UVP93344.1]; NXW06_06950 [UVP95388.1]; NXW06_02395 (BglX) [UVP94598.1]; NXW06_04945 (BglX) [UVP95044.1]; NXW06_06990 [UVP95396.1]; NXW06_04665 [UVP94992.1]; NXW06_05740 [UVP95179.1]; NXW06_21865 [UVP94188.1]; NXW06_05735 [UVP95178.1]
GH5 (1): NXW06_06985 [UVP95395.1]
GH13 (3): NXW06_17925 (PulA) [UVP93513.1]; NXW06_18100 [UVP93543.1]; NXW06_13810 [UVP92803.1]
GH16 (4): NXW06_10705 [UVP92259.1]; NXW06_06295 [UVP95276.1]; NXW06_18000 [UVP93524.1]; NXW06_02240 [UVP94567.1]
GH18 (2): NXW06_09485 [UVP95842.1]; NXW06_19515 [UVP93779.1]
GH20 (11): NXW06_21855 [UVP94186.1]; NXW06_11375 [UVP92371.1]; NXW06_13315 [UVP92716.1]; NXW06_17865 [UVP93502.1]; NXW06_11385 [UVP92373.1]; NXW06_11355 [UVP92369.1]; NXW06_17900 [UVP93508.1]; NXW06_04895 [UVP95034.1]; NXW06_06480 [UVP95311.1]; NXW06_17850 [UVP93501.1]; NXW06_07885 [UVP95551.1]
GH23 (1): NXW06_17600 [UVP93457.1]
GH23+CBM50 (1): NXW06_06635 [UVP95337.1]
GH24 (2): NXW06_09915 [UVP95918.1]; NXW06_20255 [UVP93909.1]
GH25 (1): NXW06_17100 [UVP93373.1]
GH26 (2): NXW06_06980 [UVP95394.1]; NXW06_07015 [UVP95401.1]
GH27 (1): NXW06_02505 [UVP94617.1]
GH27+CBM35 (1): NXW06_04425 [UVP94949.1]
GH29 (9): NXW06_03530 [UVP94793.1]; NXW06_06455 [UVP95306.1]; NXW06_11310 [UVP96086.1]; NXW06_18445 [UVP93606.1]; NXW06_17840 [UVP93499.1]; NXW06_21505 [UVP94120.1]; NXW06_18655 [UVP93643.1]; NXW06_07165 [UVP95427.1]; NXW06_07195 [UVP95432.1]
GH31 (2): NXW06_09635 [UVP95868.1]; NXW06_09140 [UVP95783.1]
GH31+CBM32 (1): NXW06_08385 [UVP95643.1]
GH32 (2): NXW06_18310 [UVP93580.1]; NXW06_03155 [UVP94727.1]
GH33 (1): NXW06_00445 [UVP94268.1]
GH35 (2): NXW06_00880 [UVP94342.1]; NXW06_06025 [UVP95228.1]
GH35+CBM32 (1): NXW06_00240 [UVP94235.1]
GH36 (3): NXW06_07160 [UVP95426.1]; NXW06_04455 [UVP94954.1]; NXW06_05660 [UVP95164.1]
GH38 (1): NXW06_04710 [UVP95000.1]
GH43 (7): NXW06_04785 [UVP95014.1]; NXW06_04660 [UVP94991.1]; NXW06_02375 [UVP94594.1]; NXW06_04735 [UVP95005.1]; NXW06_04690 [UVP94996.1]; NXW06_21375 [UVP94101.1]; NXW06_09150 [UVP95784.1]
GH43+CBM6 (1): NXW06_04780 [UVP95013.1]
GH43+CBM91 (1): NXW06_06030 [UVP95229.1]
GH51 (1): NXW06_04835 [UVP95023.1]
GH51+GH120 (1): NXW06_16935 [UVP93343.1]
GH57 (1): NXW06_07725 [UVP95523.1]
GH65 (1): NXW06_18170 [UVP93555.1]
GH73 (1): NXW06_20930 [UVP94030.1]
GH76 (2): NXW06_18965 [UVP93686.1]; NXW06_04745 [UVP95007.1]
GH78 (1): NXW06_04840 [UVP95024.1]
GH84 (1): NXW06_00910 [UVP94345.1]
GH88 (1): NXW06_04905 [UVP95036.1]
GH89 (1): NXW06_06170 [UVP95254.1]
GH92 (8): NXW06_18625 [UVP93638.1]; NXW06_06430 [UVP95301.1]; NXW06_00190 [UVP94227.1]; NXW06_06585 [UVP95327.1]; NXW06_06600 [UVP95330.1]; NXW06_11390 [UVP92374.1]; NXW06_06580 [UVP95326.1]; NXW06_04760 [UVP95010.1]
GH95 (2): NXW06_06005 [UVP95224.1]; NXW06_02815 [UVP94670.1]
GH97 (4): NXW06_00730 [UVP94314.1]; NXW06_18930 [UVP93680.1]; NXW06_09460 [UVP95838.1]; NXW06_08765 [UVP95713.1]
GH109 (2): NXW06_07395 [UVP95466.1]; NXW06_07490 [UVP95482.1]
GH110 (2): NXW06_02795 [UVP94666.1]; NXW06_07355 (GlaB) [UVP95459.1]
GH115 (1): NXW06_05855 [UVP95199.1]
GH123 (1): NXW06_01930 [UVP94520.1]
GH127 (3): NXW06_04830 [UVP95022.1]; NXW06_02425 [UVP94602.1]; NXW06_02480 [UVP94613.1]
GH130 (1): NXW06_09505 [UVP95846.1]
GH133 (1): NXW06_07715 [UVP95521.1]
GH142 (1): NXW06_18940 [UVP93682.1]
GH144 (2): NXW06_04940 [UVP95043.1]; NXW06_02380 [UVP94595.1]
GH154 (1): NXW06_04885 [UVP95032.1]
GH159 (1): NXW06_19995 [UVP93865.1]
GH163 (1): NXW06_05060 [UVP95059.1]
GH171 (2): NXW06_05150 [UVP95074.1]; NXW06_05190 [UVP95082.1]
GH172 (2): NXW06_03140 [UVP94724.1]; NXW06_02015 [UVP94534.1]
GH181 (1): NXW06_17105 [UVP93374.1]
GH182 (1): NXW06_02945 [UVP94694.1]
GT1 (1): NXW06_17485 [UVP93436.1]
GT2 (28): NXW06_15410 [UVP93074.1]; NXW06_11785 (fragment) [UVP92440.1]; NXW06_19680 [UVP93807.1]; NXW06_05400 [UVP96052.1]; NXW06_06835 [UVP95370.1]; NXW06_01000 [UVP94360.1]; NXW06_19700 (fragment) [UVP93811.1]; NXW06_08205 [UVP95611.1]; NXW06_12685 [UVP92603.1]; NXW06_10090 [UVP95944.1]; NXW06_15430 [UVP93076.1]; NXW06_12725 [UVP92609.1]; NXW06_08230 [UVP95616.1]; NXW06_16435 [UVP93254.1]; NXW06_11795 (fragment) [UVP92442.1]; NXW06_12720 [UVP92608.1]; NXW06_10525 [UVP96019.1]; NXW06_04215 [UVP94912.1]; NXW06_05170 [UVP95078.1]; NXW06_00045 [UVP94199.1]; NXW06_17240 [UVP93395.1]; NXW06_19705 (fragment) [UVP93812.1]; NXW06_12705 [UVP92605.1]; NXW06_03405 [UVP94773.1]; NXW06_19685 [UVP93808.1]; NXW06_08735 [UVP95708.1]; NXW06_03030 [UVP94710.1]; NXW06_04210 [UVP94911.1]
GT3 (1): NXW06_16145 [UVP93206.1]
GT4 (23): NXW06_03430 (fragment) [UVP96038.1]; NXW06_11815 [UVP92446.1]; NXW06_16425 (fragment) [UVP93252.1]; NXW06_07720 [UVP95522.1]; NXW06_08225 [UVP95615.1]; NXW06_12695 [UVP96100.1]; NXW06_02560 [UVP94627.1]; NXW06_19695 [UVP93810.1]; NXW06_03005 [UVP94705.1]; NXW06_06845 [UVP95372.1]; NXW06_01040 [UVP94367.1]; NXW06_10550 [UVP96023.1]; NXW06_03025 [UVP94709.1]; NXW06_06850 [UVP95373.1]; NXW06_18620 [UVP93637.1]; NXW06_02995 [UVP94703.1]; NXW06_08190 (fragment) [UVP95608.1]; NXW06_16415 [UVP93250.1]; NXW06_16460 [UVP93259.1]; NXW06_08215 [UVP95613.1]; NXW06_00330 [UVP94249.1]; NXW06_10075 [UVP95941.1]; NXW06_11835 [UVP92449.1]
GT5 (1): NXW06_07735 (fragment) [UVP95524.1]
GT8 (2): NXW06_02570 [UVP94629.1]; NXW06_04200 [UVP94909.1]
GT10 (1): NXW06_01005 [UVP94361.1]
GT11 (1): NXW06_08180 (fragment) [UVP95606.1]
GT19 (1): NXW06_06660 (LpxB) [UVP95342.1]
GT23 (1): NXW06_16410 [UVP93249.1]
GT26 (1): NXW06_16475 [UVP93261.1]
GT28 (1): NXW06_04555 (MurG) [UVP94972.1]
GT32 (1): NXW06_11810 [UVP92445.1]
GT35 (1): NXW06_16140 [UVP93205.1]
GT51 (3): NXW06_13735 [UVP92790.1]; NXW06_05645 [UVP95161.1]; NXW06_12095 (MtgA) [UVP92498.1]
GT101 (1): NXW06_12690 [UVP92604.1]
GT119 (2): NXW06_04560 [UVP94973.1]; NXW06_01295 (RodA) [UVP94412.1]
GT122 (3): NXW06_19690 (fragment) [UVP93809.1]; NXW06_06840 [UVP95371.1]; NXW06_11800 (fragment) [UVP92443.1]
GT130 (1): NXW06_10530 [UVP96020.1]
GT132+GT4 (1): NXW06_00335 [UVP94250.1]
GTnc (9): NXW06_03000 [UVP94704.1]; NXW06_06220 [UVP95262.1]; NXW06_03435 [UVP94778.1]; NXW06_10730 [UVP92263.1]; NXW06_00345 [UVP94252.1]; NXW06_15450 (fragment) [UVP93080.1]; NXW06_15455 (fragment) [UVP93081.1]; NXW06_06225 [UVP95263.1]; NXW06_15435 [UVP93077.1]
PL8 (1): NXW06_10710 [UVP92260.1]
PL33 (1): NXW06_04910 [UVP95037.1]
CE4 (1): NXW06_03730 [UVP94827.1]
CE9 (2): NXW06_16210 (NagA) [UVP93212.1]; NXW06_17185 (NagA) [UVP93388.1]
CE11 (1): NXW06_07275 [UVP95444.1]
CE20 (1): NXW06_18935 [UVP93681.1]
CBM6 (1): NXW06_06975 [UVP95393.1]
CBM20+CBM20+GH77 (1): NXW06_00020 [UVP94196.1]
CBM32 (2): NXW06_06450 [UVP95305.1]; NXW06_17115 [UVP93376.1]
CBM48+GH13 (1): NXW06_13805 [UVP92802.1]
CBM50 (2): NXW06_00560 [UVP94288.1]; NXW06_14510 [UVP92922.1]
CBM93+GH33 (1): NXW06_11350 [UVP92368.1]
CBM98+CBM48+GH13 (1): NXW06_18140 [UVP93551.1]
CBMnc (4): NXW06_17120 [UVP93377.1]; NXW06_17400 [UVP96123.1]; NXW06_11920 [UVP92466.1]; NXW06_05320 [UVP95106.1]